One subsystem of EMBL GEMs Desulfovibrio desulfuricans ND132, a genome-scale metabolic model of Desulfovibrio desulfuricans ND132: 7 reactions and 12 genes.
The model file names no subsystems; reactions are grouped by the subsystem or pathway that their identifiers have in BiGG, VMH, KEGG or MetaCyc, so a group may be only a fragment of its pathway.

1. Acetate kinase, EC 2.7.2.15
   Acetate + ATP <-> Acetyl phosphate + ADP  (cytosol)
   Genes: WP_014321638.1 or WP_014321908.1

2. Phosphotransacetylase, EC 2.3.1.8
   Acetyl-CoA + Phosphate <-> Acetyl phosphate + CoA  (cytosol)
   Genes: WP_014321637.1 or WP_014322754.1 or WP_014323494.1

3. Acetyl-CoA synthetase, EC 6.2.1.1
   Acetate + ATP + CoA -> Acetyl-CoA + AMP + Diphosphate  (cytosol)
   Genes: WP_014322534.1 or WP_014323220.1

4. Alcohol dehydrogenase (ethanol), EC 1.1.1.71
   Ethanol + NAD+ <-> Acetaldehyde + H+ + NADH  (cytosol)
   Genes: WP_014322815.1

5. Aldose reductase (acetol)
   Acetol + H+ + NADPH -> (S)-Propane-1,2-diol + NADP+  (cytosol)

6. Sodium transport out via ABC system, EC 3.6.3.15, 3.6.3.7
   ATP [cytosol] + H2O [cytosol] + Sodium [cytosol] -> ADP [cytosol] + H+ [cytosol] + Phosphate [cytosol] + Sodium [extracellular space]
   Genes: WP_014320717.1 and WP_014320718.1

7. Pyruvate formate lyase, EC 2.3.1.54
   CoA + Pyruvate -> Acetyl-CoA + Formate  (cytosol)
   Genes: WP_014322218.1 and WP_014322652.1

Subsystem: Pyruvate metabolism